EMBL GEMs Gemmobacter nectariphilus DSM 15620: Redox Metabolism
Organism: Gemmobacter nectariphilus DSM 15620
3 reactions and 3 genes.
The model file names no subsystems; reactions are grouped by the subsystem or pathway that their identifiers have in BiGG, VMH, KEGG or MetaCyc, so a group may be only a fragment of its pathway.

- Formyl-CoA + H2O → CoA + Formate + H+ in the cytosol. Formyl coa hydrolase (EC 3.1.2.10), no gene assigned.
- Hydrogen peroxide + Methanol → Formaldehyde + 2 H2O in the cytosol. Peroxidase (multiple substrates) (EC 1.11.1.7), encoded by WP_084450755.1.
- Formaldehyde + H2O + NAD+ → Formate + 2 H+ + NADH in the cytosol. Aldehyde dehydrogenase  formaldehyde  NAD (EC 1.2.1.46), encoded by WP_028031438.1 or WP_051294526.1.